A KEGG organism pathway
Organism: Acinetobacter baumannii MDR-TJ (Prokaryotes > Bacteria > other Gammaproteobacteria > Acinetobacter)
The steps and any description are KEGG's general ones. This genome's genes are matched to them by orthology.

Reactions
* L-Tyrosine <=> 3-(4-Hydroxyphenyl)pyruvate. L-Tyrosine + 2-Oxoglutarate <=> 3-(4-Hydroxyphenyl)pyruvate + L-Glutamate (R00734, EC 2.6.1.1, 2.6.1.57, 2.6.1.9). Catalysed by aspartate aminotransferase: ABTJ_00929; histidinol-phosphate aminotransferase: ABTJ_03145; aromatic-amino-acid transaminase: ABTJ_03738.
* Prephenate => 3-(4-Hydroxyphenyl)pyruvate. Prephenate + NAD+ <=> 3-(4-Hydroxyphenyl)pyruvate + CO2 + NADH + H+ (R01728, EC 1.3.1.12). Catalysed by cyclohexadieny/prephenate dehydrogenase / 3-phosphoshikimate 1-carboxyvinyltransferase: ABTJ_01244.

Compounds on the reference map, across all species
L-Tyrosine; L-Proline; Prephenate; 3-(4-Hydroxyphenyl)pyruvate; Coumermycin A1; Novobiocin; Clorobiocin; 3-Dimethylallyl-4-hydroxyphenylpyruvate; 3-Dimethylallyl-4-hydroxymandelic acid; 3-Dimethylallyl-4-hydroxybenzoate; 3-Dimethylallyl-4-hydroxybenzaldehyde; 3-Dimethylallyl-beta-hydroxy-L-tyrosyl-[pcp]; L-Tyrosyl-[pcp]; beta-Hydroxy-L-tyrosyl-[pcp]; beta-Keto-L-tyrosyl-[pcp]; 2-Hydroxy-beta-keto-L-tyrosyl-[pcp]; 3-Amino-4,7-dihydroxycoumarin; 3-Amino-4,7-dihydroxy-8-chlorocoumarin; L-Prolyl-[pcp]; Chlorobiocic acid; Novclobiocin 105; Novclobiocin 104; Novobiocic acid; Demethyldecarbamoylnovobiocin; Decarbamoylnovobiocin; 3-Methylpyrrole-2,4-dicarboxylic acid; Coumermic acid; Coumermycin D; dTDP-5-dimethyl-L-lyxose; Pyrrole-2-carbonyl-[pcp]; 8-Demethylnovobiocic acid; 5-[[(4,7-Dihydroxy-2-oxo-2H-1-benzopyran-3-yl)amino]carbonyl]-4-methyl-1H-pyrrole-3-carboxylate

This pathway is Novobiocin biosynthesis - Acinetobacter baumannii MDR-TJ.
KEGG pathway abr00401
Class: Metabolism > Biosynthesis of other secondary metabolites

Related pathways
* Arginine and proline metabolism; Phenylalanine, tyrosine and tryptophan biosynthesis
